Pathway: Dorso-ventral axis formation - Chiloscyllium plagiosum (whitespotted bambooshark)
KEGG pathway cpla04320
Organism: Chiloscyllium plagiosum (whitespotted bambooshark) (Eukaryotes > Animals > other Vertebrates > Cartilaginous fishes)
Genes are placed on KEGG's reference pathway by orthology. The organism may not use every step.
Class: Organismal Systems > Development and regeneration

## Interactions and regulation (reference wiring, genes placed by orthology)
- Key: -> activation, -| inhibition, => induced expression, =| repressed expression, --- binding, -+- dissociation, ..> indirect effect, -/- lost interaction, ... state change.
- egfra -> 122561952 [GRB2]
- sos1/sos2 --- 122561952 [GRB2]
- 122542641 [KRAS]/122561572 [KRAS] --- 122561952 [GRB2]
- 122542641 [KRAS]/122561572 [KRAS] -> braf
- braf phosphorylates map2k1
- map2k1 phosphorylates mapk1
- mapk1 phosphorylates ets1
- mapk1 -| etv6/122563320 [ETV6_7]

## Genes
- piwil2 (122543006): piwi-like protein 2 isoform X1 [K02156]
- piwil1 (122546934): piwi-like protein 1 [K02156]
- 122551133: piwi-like protein 4 [K02156]
- notch1b (122564628): Notch 1 [K02599]
- ets1 (122540753): protein C-ets-1 isoform X1 [K02678]
- sos1 (122553001): son of sevenless [K03099]
- sos2 (122553582): son of sevenless homolog 2 isoform X1 [K03099]
- 122563320: transcription factor ETV7-like isoform X1 [K03211]
- etv6 (122563356): transcription factor ETV6-like isoform X1 [K03211]
- egfra (122549920): epidermal growth factor receptor-like isoform X1 [K04361; EC 2.7.10.1]
- 122561952: growth factor receptor-bound protein 2 [K04364]
- braf (122559464): serine/threonine-protein kinase B-raf isoform X1 [K04365; EC 2.7.11.1]
- map2k1 (122540870): dual specificity mitogen-activated protein kinase kinase 1 [K04368; EC 2.7.12.2]
- mapk1 (122562831): mitogen-activated protein kinase 1 [K04371; EC 2.7.11.24]
- 122542641: GTPase HRas-like [K07827]
- 122561572: GTPase KRas isoform X1 [K07827]
- 122554632: Notch 2 [K20994]
- notch3 (122552252): Notch 3 [K20995]
